Trans-cinnamate biosynthesis in Catharanthus roseus

Class: Phenylpropanoid metabolism. Proteins placed by automatic annotation (unreviewed entries).

Sub-pathway: trans-cinnamate from L-phenylalanine
Step 1 of 1: phenylalanine ammonia-lyase (EC 4.3.1.24); phenylalanine/tyrosine ammonia-lyase (EC 4.3.1.25). Genes: Q9MAX1
  L-phenylalanine = (E)-cinnamate + NH4(+) [RHEA:21384]
